Organism: Brassica oleracea
Source: MapMan bin assignment (PLAZA 5.0)

Genes assigned to this bin (1):
- BolC1t04393H

MapMan bin: Vesicle trafficking > post-Golgi trafficking > clathrin coated vesicle (CCV) machinery > AP-5 cargo adaptor complex > large subunit beta (AP5B)
Identifier: 22.3.1.6.2
Parent bin: Vesicle trafficking > post-Golgi trafficking > clathrin coated vesicle (CCV) machinery > AP-5 cargo adaptor complex
